A KEGG organism pathway
Organism: Tardiphaga sp. 709 (Prokaryotes > Bacteria > Alphaproteobacteria > Tardiphaga)
Genes are placed on KEGG's reference pathway by orthology. The organism may not use every step.
Only part of this genome's gene assignments is listed here.

Reactions:
  3-Hydroxyanthranilate => Cinnavalininate. 2 3-Hydroxyanthranilate + 4 Oxygen <=> Cinnavalininate + 2 Superoxide + 2 Hydrogen peroxide + 2 H+ (R02670, EC 1.11.1.21). Catalysed by catalase-peroxidase: katG (RSO67_17125).
  Indole-3-acetaldehyde => Indole-3-acetate. Indole-3-acetaldehyde + NAD+ + H2O <=> Indole-3-acetate + NADH + H+ (R02678, EC 1.2.1.3). Catalysed by aldehyde dehydrogenase (NAD+): RSO67_25355, RSO67_25720.
  (Indol-3-yl)acetamide => Indole-3-acetate. (Indol-3-yl)acetamide + H2O <=> Indole-3-acetate + Ammonia (R03096, EC 3.5.1.4). Catalysed by amidase: RSO67_01230, RSO67_22075.
  3-Indoleacetonitrile => Indole-3-acetate. 3-Indoleacetonitrile + 2 H2O <=> Indole-3-acetate + Ammonia (R03093, EC 3.5.5.1). Catalysed by nitrilase: RSO67_11620, RSO67_19340.
  3-Indoleacetonitrile => (Indol-3-yl)acetamide. (Indol-3-yl)acetamide <=> 3-Indoleacetonitrile + H2O (R04020, EC 4.2.1.84). Catalysed by nitrile hydratase subunit alpha: nthA (RSO67_01465); nitrile hydratase subunit beta: nthB (RSO67_01470), nthB (RSO67_11390).
  2-Oxoadipate => Glutaryl-CoA. 2-Oxoadipate + CoA + NAD+ <=> Glutaryl-CoA + CO2 + NADH + H+ (R01933, EC 1.2.1.-). Catalysed by dihydrolipoyl dehydrogenase: lpdA (RSO67_00615), lpdA (RSO67_17275); 2-oxoglutarate dehydrogenase E2 component (dihydrolipoamide succinyltransferase): odhB (RSO67_17265).
  Crotonoyl-CoA => (S)-3-Hydroxybutanoyl-CoA. (S)-3-Hydroxybutanoyl-CoA <=> Crotonoyl-CoA + H2O (R03026, EC 4.2.1.17). Catalysed by enoyl-CoA hydratase: RSO67_28065.
  Acetoacetyl-CoA => Acetyl-CoA. 2 Acetyl-CoA <=> CoA + Acetoacetyl-CoA (R00238, EC 2.3.1.9). Catalysed by acetyl-CoA C-acetyltransferase: RSO67_20560, RSO67_29530.
  5-Hydroxyindoleacetaldehyde => 5-Hydroxyindoleacetate. 5-Hydroxyindoleacetaldehyde + NAD+ + H2O <=> 5-Hydroxyindoleacetate + H+ + NADH (R04903, EC 1.2.1.3). Catalysed by aldehyde dehydrogenase (NAD+): RSO67_25355, RSO67_25720.

This pathway is Tryptophan metabolism - Tardiphaga sp. 709.
KEGG pathway tard00380
Class: Metabolism > Amino acid metabolism
